L-homocysteine biosynthesis in Natrialba swarupiae

Class: Amino-acid biosynthesis. Proteins placed by automatic annotation (unreviewed entries).

Sub-pathway: L-homocysteine from S-adenosyl-L-homocysteine
Step 1 of 1: adenosylhomocysteinase (EC 3.13.2.1). Genes: ahcY (FYC77_00700, A0A5D5AQ78)
  S-adenosyl-L-homocysteine + H2O = L-homocysteine + adenosine [RHEA:21708]
